Organism: Chlamydomonas reinhardtii
Source: MapMan bin assignment (PLAZA 5.0)

Genes assigned to this bin (1):
- CHLRE_01g052200v5 (uncharacterized protein)

MapMan bin: Protein biosynthesis > ribosome biogenesis > small ribosomal subunit (SSU) > SSU processome > pre-40S ribosomal subunit nuclear assembly > UtpC module > assembly factor (RRP7)
Identifier: 17.1.3.2.1.4.2
Parent bin: Protein biosynthesis > ribosome biogenesis > small ribosomal subunit (SSU) > SSU processome > pre-40S ribosomal subunit nuclear assembly > UtpC module
